UMP biosynthesis via salvage pathway in Bipolaris sorokiniana ND90Pr

Class: Pyrimidine metabolism. Proteins placed by automatic annotation (unreviewed entries).

Sub-pathway: UMP from uridine
Step 1 of 1: uridine/cytidine kinase (EC 2.7.1.48). Genes: COCSADRAFT_155561 (M2TL11)
  cytidine + ATP = CMP + ADP + H(+) [RHEA:24674]
  uridine + ATP = UMP + ADP + H(+) [RHEA:16825]
